XMP biosynthesis via salvage pathway in Neobacillus bataviensis

Class: Purine metabolism. Proteins placed by automatic annotation (unreviewed entries).

Sub-pathway: XMP from xanthine
Step 1 of 1: xanthine phosphoribosyltransferase (EC 2.4.2.22). Genes: xpt (FB550_10518, A0A561DE78)
  XMP + diphosphate = xanthine + 5-phospho-alpha-D-ribose 1-diphosphate [RHEA:10800]
